# Vesicle trafficking > Golgi-ER retrograde trafficking > vesicle tethering > COG tethering complex > component COG1

Organism: Aquilegia oxysepala
Source: MapMan bin assignment (PLAZA 5.0)

Genes assigned to this bin (1):
- Aqoxy6G00271

Identifier: 22.2.3.1.1
Parent bin: Vesicle trafficking > Golgi-ER retrograde trafficking > vesicle tethering > COG tethering complex
